# DDIT3
Organism: Homo sapiens
Evidence: text mining, prediction, high-throughput screens or automatic expansion of pathway diagrams; not curated as such by hand
Identifier: P0DPQ6
Protein name: DDIT3 upstream open reading frame protein

Text-mined or predicted regulation:
CDK1 (Cyclin-dependent kinase 1) acts on DDIT3 [NetworKIN; PMID 17570479]
CDK2 (Cyclin-dependent kinase 2) acts on DDIT3 [NetworKIN; PMID 17570479]
GSK3B (Glycogen synthase kinase-3 beta) acts on DDIT3 [NetworKIN; PMID 17570479]
MAFA (Transcription factor MafA) induces transcription of DDIT3 [ExTRI, GEREDB; PMID 19029092]
PPARG (Peroxisome proliferator-activated receptor gamma) induces transcription of DDIT3 [GEREDB; PMID 15315910]
Transcription factors without a cited paper, each regulates transcription of DDIT3: BCL3, ELF1 [ENCODE-proximal]; CEBPA, EGR1, MITF, STAT1 [PAZAR, DoRothEA confidence D]